MapMan bin: Amino acid metabolism > biosynthesis > aspartate family > aspartate-derived amino acids > methionine > S-methylmethionine cycle > homocysteine S-methyltransferase
Species: Ostreococcus lucimarinus
Database: MapMan bin assignment (Mercator4 X4, Ensembl Plants 39)
Identifier: 4.1.2.2.6.3.1
Parent bin: Amino acid metabolism > biosynthesis > aspartate family > aspartate-derived amino acids > methionine > S-methylmethionine cycle

Genes assigned to this bin (1):
- metH (B12 dependent methionine synthase)
